# Iapp
Organism: Rattus norvegicus (translated from human by orthology)
Identifier: P12969
Protein name: Islet amyloid polypeptide

Regulation collected from pathway and interaction resources:
1. Pcsk1 (Neuroendocrine convertase 1) activates Iapp [HPRD, HPRD-phos, SIGNOR; PMID 10931181, 11246872, 3053705, 8557106]
2. Pcsk2 (Neuroendocrine convertase 2) activates Iapp [HPRD, HPRD-phos, SIGNOR; PMID 10931181, 11246872, 3053705, 8557106]
3. Signalling regulators without a cited paper, each inhibits Iapp: Anxa5 [Wang]
4. A6K7B1 represses transcription of Iapp [ExTRI, GEREDB, NTNU.Curated; PMID 11875061, 15566941, 24627476]
5. A0A8I5ZW83 induces transcription of Iapp [ExTRI, NTNU.Curated; PMID 12919939, 14675715]
6. Cdx2 induces transcription of Iapp [ExTRI, NTNU.Curated; PMID 15774940]
7. Foxo1 (Forkhead box protein O1) represses transcription of Iapp [ExTRI, NTNU.Curated; PMID 21251764]
8. Gata4 (Transcription factor GATA-4) induces transcription of Iapp [TRRUST, DoRothEA confidence D; PMID 17290010]
9. Neurod1 (Neurogenic differentiation factor 1) induces transcription of Iapp [ExTRI, KEGG; PMID 9230347]
10. Pax6 (Paired box protein Pax-6) induces transcription of Iapp [ExTRI, KEGG; PMID 9230347]
11. Binding partners, no direction known: Iapp [DIP, HINT, IntAct; PMID 17640888, 18408164, 19684598, 21130765, 24042052, 24561193, 26840340, 28045370, 32541895, 32541896, 32929282, 36567711, 38134875, 38368506]; Ide [DIP, HINT, IntAct; PMID 17051221, 19896952]; Nkx2-2 [KEGG]